Peptidoglycan recycling in Lutimaribacter pacificus

Class: Cell wall biogenesis. Proteins placed by automatic annotation (unreviewed entries).

Member: anhydro-N-acetylmuramic acid kinase (EC 2.7.1.170). Genes: anmK (SAMN05444142_1011071, A0A1H0AFR4)
  1,6-anhydro-N-acetyl-beta-muramate + ATP + H2O = N-acetyl-D-muramate 6-phosphate + ADP + H(+) [RHEA:24952]
